Pathway: Glycolysis / Gluconeogenesis - Notechis scutatus (mainland tiger snake)
KEGG pathway nss00010
Organism: Notechis scutatus (mainland tiger snake) (Eukaryotes > Animals > Reptiles > Squamata)
The steps and any description are KEGG's general ones. This genome's genes are matched to them by orthology.
Class: Metabolism > Carbohydrate metabolism

Glycolysis is the process of converting glucose into pyruvate and generating small amounts of ATP (energy) and NADH (reducing power). It is a central pathway that produces important precursor metabolites: six-carbon compounds of glucose-6P and fructose-6P and three-carbon compounds of glycerone-P, glyceraldehyde-3P, glycerate-3P, phosphoenolpyruvate, and pyruvate. Acetyl-CoA, another important precursor metabolite, is produced by oxidative decarboxylation of pyruvate. When the enzyme genes of this pathway are examined in completely sequenced genomes, the reaction steps of three-carbon compounds from glycerone-P to pyruvate form a conserved core module, which is found in almost all organisms and which sometimes contains operon structures in bacterial genomes. Gluconeogenesis is a synthesis pathway of glucose from noncarbohydrate precursors. It is essentially a reversal of glycolysis with minor variations of alternative paths.

[Glycolysis (Embden-Meyerhof pathway), glucose => pyruvate (module M00001, complete in this genome)]
1. alpha-D-Glucose => alpha-D-Glucose 6-phosphate. ATP + alpha-D-Glucose <=> ADP + alpha-D-Glucose 6-phosphate (R01786, EC 2.7.1.1, 2.7.1.2). Catalysed by hexokinase: HK1 (113415418), 113415419, HK3 (113415711), 113423385; glucokinase: GCK (113414477). Alternatively: alpha-D-Glucose + ADP <=> alpha-D-Glucose 6-phosphate + AMP (R09085, EC 2.7.1.147). Catalysed by ADP-dependent glucokinase: ADPGK (113425336).
2. alpha-D-Glucose 6-phosphate <=> D-Fructose 6-phosphate (R13199, EC 5.3.1.9). Catalysed by glucose-6-phosphate isomerase: GPI (113420307).
3. D-Fructose 6-phosphate => D-Fructose 1,6-bisphosphate. ATP + D-Fructose 6-phosphate <=> ADP + D-Fructose 1,6-bisphosphate (R00756, EC 2.7.1.11). Catalysed by 6-phosphofructokinase 1: PFKP (113415023), PFKM (113416188), PFKL (113427514).
4. D-Fructose 1,6-bisphosphate <=> Glycerone phosphate + D-Glyceraldehyde 3-phosphate (R01068, EC 4.1.2.13). Catalysed by fructose-bisphosphate aldolase, class I: ALDOA (113421764), ALDOB (113422470), ALDOC (113430008).
5. Glycerone phosphate <=> D-Glyceraldehyde 3-phosphate. D-Glyceraldehyde 3-phosphate <=> Glycerone phosphate (R01015, EC 5.3.1.1). Catalysed by triosephosphate isomerase (TIM): TPI1 (113424507).
6. D-Glyceraldehyde 3-phosphate <=> 3-Phospho-D-glyceroyl phosphate. D-Glyceraldehyde 3-phosphate + Orthophosphate + NAD+ <=> 3-Phospho-D-glyceroyl phosphate + NADH + H+ (R01061, EC 1.2.1.12). Catalysed by glyceraldehyde 3-phosphate dehydrogenase (phosphorylating): GAPDH (113425780); glyceraldehyde-3-phosphate dehydrogenase (phosphorylating), spermatogenic: GAPDHS (113423748).
7. 3-Phospho-D-glyceroyl phosphate <=> 3-Phospho-D-glycerate. ATP + 3-Phospho-D-glycerate <=> ADP + 3-Phospho-D-glyceroyl phosphate (R01512, EC 2.7.2.3). Catalysed by phosphoglycerate kinase: PGK1 (113423479).
8. 3-Phospho-D-glycerate <=> 2-Phospho-D-glycerate. 2-Phospho-D-glycerate <=> 3-Phospho-D-glycerate (R01518, EC 5.4.2.11). Catalysed by 2,3-bisphosphoglycerate-dependent phosphoglycerate mutase: PGAM2 (113414472), PGAM1 (113415977); bisphosphoglycerate/phosphoglycerate mutase: BPGM (113419342).
9. 2-Phospho-D-glycerate <=> Phosphoenolpyruvate. 2-Phospho-D-glycerate <=> Phosphoenolpyruvate + H2O (R00658, EC 4.2.1.11). Catalysed by enolase 1/2/3: ENO2 (113424518), ENO1 (113426363); enolase 4: ENO4 (113411992).
10. Phosphoenolpyruvate => Pyruvate. ATP + Pyruvate <=> ADP + Phosphoenolpyruvate (R00200, EC 2.7.1.40). Catalysed by pyruvate kinase: PKM (113422924), 113432117.

[Gluconeogenesis, oxaloacetate => fructose-6P (module M00003, complete in this genome)]
1. Oxaloacetate => Phosphoenolpyruvate. GTP + Oxaloacetate <=> GDP + Phosphoenolpyruvate + CO2 (R00431, EC 4.1.1.32). Catalysed by phosphoenolpyruvate carboxykinase (GTP): PCK2 (113422287), 113428711, PCK1 (113428712). Alternatively: ITP + Oxaloacetate <=> IDP + Phosphoenolpyruvate + CO2 (R00726, EC 4.1.1.32). Catalysed by phosphoenolpyruvate carboxykinase (GTP): PCK2, 113428711, PCK1.
2. Phosphoenolpyruvate <=> 2-Phospho-D-glycerate. Reaction R00658 (ENO2, ENO1, ENO4), as in step 9 of module M00001.
3. 2-Phospho-D-glycerate <=> 3-Phospho-D-glycerate. Reaction R01518 (PGAM2, PGAM1, BPGM), as in step 8 of module M00001.
4. 3-Phospho-D-glycerate <=> 3-Phospho-D-glyceroyl phosphate. Reaction R01512 (PGK1), as in step 7 of module M00001.
5. 3-Phospho-D-glyceroyl phosphate <=> D-Glyceraldehyde 3-phosphate. Reaction R01061 (GAPDH, GAPDHS), as in step 6 of module M00001.
6. D-Glyceraldehyde 3-phosphate <=> Glycerone phosphate. Reaction R01015 (TPI1), as in step 5 of module M00001.
7. Glycerone phosphate + D-Glyceraldehyde 3-phosphate <=> D-Fructose 1,6-bisphosphate. Reaction R01068 (ALDOA, ALDOB, ALDOC), as in step 4 of module M00001.
8. D-Fructose 1,6-bisphosphate => D-Fructose 6-phosphate. D-Fructose 1,6-bisphosphate + H2O <=> D-Fructose 6-phosphate + Orthophosphate (R00762, EC 3.1.3.11). Catalysed by fructose-1,6-bisphosphatase I: FBP1 (113416564).

[Pyruvate oxidation, pyruvate => acetyl-CoA (module M00307, complete in this genome)]
1. Pyruvate + Thiamin diphosphate => 2-(alpha-Hydroxyethyl)thiamine diphosphate. Pyruvate + Thiamin diphosphate <=> 2-(alpha-Hydroxyethyl)thiamine diphosphate + CO2 (R00014, EC 1.2.4.1). Catalysed by pyruvate dehydrogenase E1 component subunit alpha: PDHA1 (113416840); pyruvate dehydrogenase E1 component subunit beta: PDHB (113429678).
2. 2-(alpha-Hydroxyethyl)thiamine diphosphate + Enzyme N6-(lipoyl)lysine <=> [Dihydrolipoyllysine-residue acetyltransferase] S-acetyldihydrolipoyllysine + Thiamin diphosphate (R03270, EC 1.2.4.1). Catalysed by pyruvate dehydrogenase E1 component subunit alpha: PDHA1; pyruvate dehydrogenase E1 component subunit beta: PDHB.
3. [Dihydrolipoyllysine-residue acetyltransferase] S-acetyldihydrolipoyllysine <=> Acetyl-CoA + Enzyme N6-(dihydrolipoyl)lysine. Acetyl-CoA + Enzyme N6-(dihydrolipoyl)lysine <=> CoA + [Dihydrolipoyllysine-residue acetyltransferase] S-acetyldihydrolipoyllysine (R02569, EC 2.3.1.12). Catalysed by pyruvate dehydrogenase E2 component (dihydrolipoyllysine-residue acetyltransferase): DLAT (113420839).
* Alternative to steps 1-3: Pyruvate => Acetyl-CoA. Pyruvate + CoA + NAD+ <=> Acetyl-CoA + CO2 + NADH + H+ (R00209, EC 1.2.1.104). Catalysed by pyruvate dehydrogenase E1 component subunit alpha: PDHA1; pyruvate dehydrogenase E1 component subunit beta: PDHB; dihydrolipoyl dehydrogenase: DLD (113418354); pyruvate dehydrogenase E2 component (dihydrolipoyllysine-residue acetyltransferase): DLAT.
4. Enzyme N6-(dihydrolipoyl)lysine <=> Enzyme N6-(lipoyl)lysine. Enzyme N6-(dihydrolipoyl)lysine + NAD+ <=> Enzyme N6-(lipoyl)lysine + NADH + H+ (R07618, EC 1.8.1.4). Catalysed by dihydrolipoyl dehydrogenase: DLD.

[Further reactions]
* alpha-D-Glucose <=> beta-D-Glucose (R01602, EC 5.1.3.3). Catalysed by aldose 1-epimerase: GALM (113423186).
* beta-D-Glucose => beta-D-Glucose 6-phosphate. ATP + beta-D-Glucose <=> ADP + beta-D-Glucose 6-phosphate (R01600, EC 2.7.1.1, 2.7.1.2). Catalysed by hexokinase: HK1, 113415419, HK3, 113423385; glucokinase: GCK.
* beta-D-Glucose <=> beta-D-Glucose 6-phosphate. beta-D-Glucose + ADP <=> beta-D-Glucose 6-phosphate + AMP (R09086, EC 2.7.1.147). Catalysed by ADP-dependent glucokinase: ADPGK.
* alpha-D-Glucose 6-phosphate => alpha-D-Glucose. alpha-D-Glucose 6-phosphate + H2O <=> alpha-D-Glucose + Orthophosphate (R01788, EC 3.1.3.9). Catalysed by glucose-6-phosphatase: G6PC3 (113413432), 113425479, 113425484.
* alpha-D-Glucose 6-phosphate <=> beta-D-Glucose 6-phosphate (R02739, EC 5.3.1.9). Catalysed by glucose-6-phosphate isomerase: GPI.
* alpha-D-Glucose 6-phosphate <=> beta-D-Fructose 6-phosphate (R02740, EC 5.3.1.9). Catalysed by glucose-6-phosphate isomerase: GPI.
* 3-Phospho-D-glyceroyl phosphate <=> 2,3-Bisphospho-D-glycerate (R01662, EC 5.4.2.4). Catalysed by bisphosphoglycerate/phosphoglycerate mutase: BPGM.
* 2,3-Bisphospho-D-glycerate <=> 3-Phospho-D-glycerate. 2,3-Bisphospho-D-glycerate + Protein histidine <=> 3-Phospho-D-glycerate + Protein N(tau)-phospho-L-histidine (R01516, EC 5.4.2.11). Catalysed by bisphosphoglycerate/phosphoglycerate mutase: BPGM.
* 2,3-Bisphospho-D-glycerate => 2-Phospho-D-glycerate. 2,3-Bisphospho-D-glycerate + H2O <=> 2-Phospho-D-glycerate + Orthophosphate (R09532, EC 3.1.3.80). Catalysed by multiple inositol-polyphosphate phosphatase / 2,3-bisphosphoglycerate 3-phosphatase: MINPP1 (113424884).
* Acetate => Acetyl-CoA. ATP + Acetate + CoA <=> AMP + Diphosphate + Acetyl-CoA (R00235, EC 6.2.1.1). Catalysed by acetyl-CoA synthetase: 113410048, ACSS2 (113422862), ACSS1 (113423319).
* Acetaldehyde <=> Acetate. Acetaldehyde + NAD+ + H2O <=> Acetate + NADH + H+ (R00710, EC 1.2.1.3). Catalysed by aldehyde dehydrogenase (NAD+): ALDH16A1 (113418544), ALDH2 (113426800); aldehyde dehydrogenase family 9 member A1: 113425065, ALDH9A1 (113425084); aldehyde dehydrogenase family 7 member A1: ALDH7A1 (113416103).
* Acetaldehyde <=> Acetate. Acetaldehyde + NADP+ + H2O <=> Acetate + NADPH + H+ (R00711, EC 1.2.1.5). Catalysed by aldehyde dehydrogenase (NAD(P)+): 113410671, 113410703.
* (S)-Lactate <=> Pyruvate. (S)-Lactate + NAD+ <=> Pyruvate + NADH + H+ (R00703, EC 1.1.1.27). Catalysed by L-lactate dehydrogenase: 113412570, LDHB (113419051).
* Ethanol <=> Acetaldehyde. Ethanol + NADP+ <=> Acetaldehyde + NADPH + H+ (R00746, EC 1.1.1.2). Catalysed by alcohol dehydrogenase (NADP+): AKR1A1 (113410953).
* Ethanol <=> Acetaldehyde. Ethanol + NAD+ <=> Acetaldehyde + NADH + H+ (R00754, EC 1.1.1.1). Catalysed by S-(hydroxymethyl)glutathione dehydrogenase / alcohol dehydrogenase: 113415325; alcohol dehydrogenase 1/7: 113415326, ADH1C (113415327), 113415328, 113415330.
* D-Glucose 1-phosphate <=> alpha-D-Glucose 6-phosphate (R00959, EC 5.4.2.2). Catalysed by phosphoglucomutase: PGM1 (113411079); phosphoglucomutase / phosphopentomutase: PGM2 (113417099).

[Compounds on the reference map, across all species]
Pyruvate; Acetyl-CoA; D-Glucose; Acetate; Oxaloacetate; Thiamin diphosphate; Phosphoenolpyruvate; Acetaldehyde; D-Fructose 6-phosphate; D-Glucose 1-phosphate; Glycerone phosphate; D-Glyceraldehyde 3-phosphate; (S)-Lactate; 3-Phospho-D-glycerate; beta-D-Glucose; 3-Phospho-D-glyceroyl phosphate; alpha-D-Glucose; D-Fructose 1,6-bisphosphate; Ethanol; 2-Phospho-D-glycerate; alpha-D-Glucose 6-phosphate; 2,3-Bisphospho-D-glycerate; beta-D-Glucose 6-phosphate; Salicin; 2-(alpha-Hydroxyethyl)thiamine diphosphate; Arbutin; Arbutin 6-phosphate; Salicin 6-phosphate; Enzyme N6-(lipoyl)lysine; Enzyme N6-(dihydrolipoyl)lysine; [Dihydrolipoyllysine-residue acetyltransferase] S-acetyldihydrolipoyllysine

[Modules complete in this genome]
* Glycolysis, core module involving three-carbon compounds (M00002)
* Gluconeogenesis, oxaloacetate => fructose-6P (M00003)
* Glycolysis (Embden-Meyerhof pathway), glucose => pyruvate (M00001)
* Pyruvate oxidation, pyruvate => acetyl-CoA (M00307)

[Related pathways]
* Citrate cycle (TCA cycle); Pentose phosphate pathway; Starch and sucrose metabolism; Pyruvate metabolism; Propanoate metabolism
